A KEGG organism pathway
Organism: Colobus angolensis palliatus (Angola colobus) (Eukaryotes > Animals > Mammals > Primates)
Genes are placed on KEGG's reference pathway by orthology. The organism may not use every step.

Reaction sequence 1:
1) Palmitoyl-CoA => trans-Hexadec-2-enoyl-CoA. Palmitoyl-CoA + FAD <=> trans-Hexadec-2-enoyl-CoA + FADH2 (R01279, EC 1.3.3.6, 1.3.8.7, 1.3.8.8, 1.3.8.9). Catalysed by acyl-CoA oxidase: ACOX3 (105507037), ACOX1 (105515974); acyl-CoA dehydrogenase: ACADM (105508122); long-chain-acyl-CoA dehydrogenase: ACADL (105504792); very long chain acyl-CoA dehydrogenase: ACADVL (105523588).
2) trans-Hexadec-2-enoyl-CoA <=> (S)-3-Hydroxyhexadecanoyl-CoA. (S)-3-Hydroxyhexadecanoyl-CoA <=> trans-Hexadec-2-enoyl-CoA + H2O (R04738, EC 4.2.1.17). Catalysed by enoyl-CoA hydratase: ECHS1 (105511805); enoyl-CoA hydratase / 3-hydroxyacyl-CoA dehydrogenase / 3,2-trans-enoyl-CoA isomerase: EHHADH (105514476); enoyl-CoA hydratase / long-chain 3-hydroxyacyl-CoA dehydrogenase: HADHA (105517670).
3) (S)-3-Hydroxyhexadecanoyl-CoA <=> 3-Oxopalmitoyl-CoA. (S)-3-Hydroxyhexadecanoyl-CoA + NAD+ <=> 3-Oxopalmitoyl-CoA + NADH + H+ (R04737, EC 1.1.1.211, 1.1.1.35). Catalysed by 3-hydroxyacyl-CoA dehydrogenase: HADH (105514396); enoyl-CoA hydratase / 3-hydroxyacyl-CoA dehydrogenase / 3,2-trans-enoyl-CoA isomerase: EHHADH; enoyl-CoA hydratase / long-chain 3-hydroxyacyl-CoA dehydrogenase: HADHA.
4) 3-Oxopalmitoyl-CoA <=> Tetradecanoyl-CoA + Acetyl-CoA. Tetradecanoyl-CoA + Acetyl-CoA <=> CoA + 3-Oxopalmitoyl-CoA (R03991, EC 2.3.1.16). Catalysed by acetyl-CoA acyltransferase 2: ACAA2 (105502358); acetyl-CoA acyltransferase: HADHB (105517694); acetyl-CoA acyltransferase 1: ACAA1 (105519822).
5) Tetradecanoyl-CoA => trans-Tetradec-2-enoyl-CoA. Tetradecanoyl-CoA + FAD <=> trans-Tetradec-2-enoyl-CoA + FADH2 (R03990, EC 1.3.3.6, 1.3.8.7, 1.3.8.8, 1.3.8.9). Catalysed by acyl-CoA oxidase: ACOX3, ACOX1; acyl-CoA dehydrogenase: ACADM; long-chain-acyl-CoA dehydrogenase: ACADL; very long chain acyl-CoA dehydrogenase: ACADVL.
6) trans-Tetradec-2-enoyl-CoA <=> (S)-3-Hydroxytetradecanoyl-CoA. (S)-3-Hydroxytetradecanoyl-CoA <=> trans-Tetradec-2-enoyl-CoA + H2O (R04740, EC 4.2.1.17). Catalysed by enoyl-CoA hydratase: ECHS1; enoyl-CoA hydratase / 3-hydroxyacyl-CoA dehydrogenase / 3,2-trans-enoyl-CoA isomerase: EHHADH; enoyl-CoA hydratase / long-chain 3-hydroxyacyl-CoA dehydrogenase: HADHA.
7) (S)-3-Hydroxytetradecanoyl-CoA <=> 3-Oxotetradecanoyl-CoA. (S)-3-Hydroxytetradecanoyl-CoA + NAD+ <=> 3-Oxotetradecanoyl-CoA + NADH (R04739, EC 1.1.1.211, 1.1.1.35). Catalysed by 3-hydroxyacyl-CoA dehydrogenase: HADH; enoyl-CoA hydratase / 3-hydroxyacyl-CoA dehydrogenase / 3,2-trans-enoyl-CoA isomerase: EHHADH; enoyl-CoA hydratase / long-chain 3-hydroxyacyl-CoA dehydrogenase: HADHA.
8) 3-Oxotetradecanoyl-CoA <=> Lauroyl-CoA + Acetyl-CoA. Lauroyl-CoA + Acetyl-CoA <=> CoA + 3-Oxotetradecanoyl-CoA (R03858, EC 2.3.1.16). Catalysed by acetyl-CoA acyltransferase 2: ACAA2; acetyl-CoA acyltransferase: HADHB; acetyl-CoA acyltransferase 1: ACAA1.
9) Lauroyl-CoA => 2-trans-Dodecenoyl-CoA. Lauroyl-CoA + FAD <=> 2-trans-Dodecenoyl-CoA + FADH2 (R03857, EC 1.3.3.6, 1.3.8.7, 1.3.8.8). Catalysed by acyl-CoA oxidase: ACOX3, ACOX1; acyl-CoA dehydrogenase: ACADM; long-chain-acyl-CoA dehydrogenase: ACADL.
10) 2-trans-Dodecenoyl-CoA <=> (S)-3-Hydroxydodecanoyl-CoA. (S)-3-Hydroxydodecanoyl-CoA <=> 2-trans-Dodecenoyl-CoA + H2O (R04170, EC 4.2.1.17). Catalysed by enoyl-CoA hydratase: ECHS1; enoyl-CoA hydratase / 3-hydroxyacyl-CoA dehydrogenase / 3,2-trans-enoyl-CoA isomerase: EHHADH; enoyl-CoA hydratase / long-chain 3-hydroxyacyl-CoA dehydrogenase: HADHA.
11) (S)-3-Hydroxydodecanoyl-CoA <=> 3-Oxododecanoyl-CoA. (S)-3-Hydroxydodecanoyl-CoA + NAD+ <=> 3-Oxododecanoyl-CoA + NADH + H+ (R04741, EC 1.1.1.211, 1.1.1.35). Catalysed by 3-hydroxyacyl-CoA dehydrogenase: HADH; enoyl-CoA hydratase / 3-hydroxyacyl-CoA dehydrogenase / 3,2-trans-enoyl-CoA isomerase: EHHADH; enoyl-CoA hydratase / long-chain 3-hydroxyacyl-CoA dehydrogenase: HADHA.
12) 3-Oxododecanoyl-CoA <=> Decanoyl-CoA + Acetyl-CoA. Decanoyl-CoA + Acetyl-CoA <=> CoA + 3-Oxododecanoyl-CoA (R04742, EC 2.3.1.16). Catalysed by acetyl-CoA acyltransferase 2: ACAA2; acetyl-CoA acyltransferase: HADHB; acetyl-CoA acyltransferase 1: ACAA1.
13) Decanoyl-CoA => trans-Dec-2-enoyl-CoA. Decanoyl-CoA + FAD <=> trans-Dec-2-enoyl-CoA + FADH2 (R04754, EC 1.3.3.6, 1.3.8.7, 1.3.8.8). Catalysed by acyl-CoA oxidase: ACOX3, ACOX1; acyl-CoA dehydrogenase: ACADM; long-chain-acyl-CoA dehydrogenase: ACADL.
14) trans-Dec-2-enoyl-CoA <=> (S)-Hydroxydecanoyl-CoA. (S)-Hydroxydecanoyl-CoA <=> trans-Dec-2-enoyl-CoA + H2O (R04744, EC 4.2.1.17). Catalysed by enoyl-CoA hydratase: ECHS1; enoyl-CoA hydratase / 3-hydroxyacyl-CoA dehydrogenase / 3,2-trans-enoyl-CoA isomerase: EHHADH; enoyl-CoA hydratase / long-chain 3-hydroxyacyl-CoA dehydrogenase: HADHA.
15) (S)-Hydroxydecanoyl-CoA <=> 3-Oxodecanoyl-CoA. (S)-Hydroxydecanoyl-CoA + NAD+ <=> 3-Oxodecanoyl-CoA + NADH + H+ (R04743, EC 1.1.1.211, 1.1.1.35). Catalysed by 3-hydroxyacyl-CoA dehydrogenase: HADH; enoyl-CoA hydratase / 3-hydroxyacyl-CoA dehydrogenase / 3,2-trans-enoyl-CoA isomerase: EHHADH; enoyl-CoA hydratase / long-chain 3-hydroxyacyl-CoA dehydrogenase: HADHA.
16) 3-Oxodecanoyl-CoA <=> Octanoyl-CoA + Acetyl-CoA. Octanoyl-CoA + Acetyl-CoA <=> CoA + 3-Oxodecanoyl-CoA (R03778, EC 2.3.1.16). Catalysed by acetyl-CoA acyltransferase 2: ACAA2; acetyl-CoA acyltransferase: HADHB; acetyl-CoA acyltransferase 1: ACAA1.
17) Octanoyl-CoA => trans-Oct-2-enoyl-CoA. Octanoyl-CoA + FAD <=> trans-Oct-2-enoyl-CoA + FADH2 (R03777, EC 1.3.3.6, 1.3.8.7, 1.3.8.8). Catalysed by acyl-CoA oxidase: ACOX3, ACOX1; acyl-CoA dehydrogenase: ACADM; long-chain-acyl-CoA dehydrogenase: ACADL.
18) trans-Oct-2-enoyl-CoA <=> (S)-3-Hydroxyoctanoyl-CoA. (S)-3-Hydroxyoctanoyl-CoA <=> trans-Oct-2-enoyl-CoA + H2O (R04746, EC 4.2.1.17). Catalysed by enoyl-CoA hydratase: ECHS1; enoyl-CoA hydratase / 3-hydroxyacyl-CoA dehydrogenase / 3,2-trans-enoyl-CoA isomerase: EHHADH; enoyl-CoA hydratase / long-chain 3-hydroxyacyl-CoA dehydrogenase: HADHA.
19) (S)-3-Hydroxyoctanoyl-CoA <=> 3-Oxooctanoyl-CoA. (S)-3-Hydroxyoctanoyl-CoA + NAD+ <=> 3-Oxooctanoyl-CoA + NADH + H+ (R04745, EC 1.1.1.211, 1.1.1.35). Catalysed by 3-hydroxyacyl-CoA dehydrogenase: HADH; enoyl-CoA hydratase / 3-hydroxyacyl-CoA dehydrogenase / 3,2-trans-enoyl-CoA isomerase: EHHADH; enoyl-CoA hydratase / long-chain 3-hydroxyacyl-CoA dehydrogenase: HADHA.
20) 3-Oxooctanoyl-CoA <=> Hexanoyl-CoA + Acetyl-CoA. Hexanoyl-CoA + Acetyl-CoA <=> CoA + 3-Oxooctanoyl-CoA (R04747, EC 2.3.1.16). Catalysed by acetyl-CoA acyltransferase 2: ACAA2; acetyl-CoA acyltransferase: HADHB; acetyl-CoA acyltransferase 1: ACAA1.
21) Hexanoyl-CoA => trans-Hex-2-enoyl-CoA. Hexanoyl-CoA + FAD <=> trans-Hex-2-enoyl-CoA + FADH2 (R04751, EC 1.3.3.6, 1.3.8.1, 1.3.8.5, 1.3.8.7, 1.3.8.8). Catalysed by acyl-CoA oxidase: ACOX3, ACOX1; butyryl-CoA dehydrogenase: ACADS (105516351); acyl-CoA dehydrogenase: ACADM; long-chain-acyl-CoA dehydrogenase: ACADL; short-chain 2-methylacyl-CoA dehydrogenase: ACADSB (105503349).
22) trans-Hex-2-enoyl-CoA <=> (S)-Hydroxyhexanoyl-CoA. (S)-Hydroxyhexanoyl-CoA <=> trans-Hex-2-enoyl-CoA + H2O (R04749, EC 4.2.1.17). Catalysed by enoyl-CoA hydratase: ECHS1; enoyl-CoA hydratase / 3-hydroxyacyl-CoA dehydrogenase / 3,2-trans-enoyl-CoA isomerase: EHHADH; enoyl-CoA hydratase / long-chain 3-hydroxyacyl-CoA dehydrogenase: HADHA.
23) (S)-Hydroxyhexanoyl-CoA <=> 3-Oxohexanoyl-CoA. (S)-Hydroxyhexanoyl-CoA + NAD+ <=> 3-Oxohexanoyl-CoA + NADH + H+ (R04748, EC 1.1.1.211, 1.1.1.35). Catalysed by 3-hydroxyacyl-CoA dehydrogenase: HADH; enoyl-CoA hydratase / 3-hydroxyacyl-CoA dehydrogenase / 3,2-trans-enoyl-CoA isomerase: EHHADH; enoyl-CoA hydratase / long-chain 3-hydroxyacyl-CoA dehydrogenase: HADHA.
24) 3-Oxohexanoyl-CoA <=> Butanoyl-CoA + Acetyl-CoA. Acetyl-CoA + Butanoyl-CoA <=> CoA + 3-Oxohexanoyl-CoA (R01177, EC 2.3.1.16, 2.3.1.9). Catalysed by acetyl-CoA C-acetyltransferase: ACAT1 (105500976), ACAT2 (105506735); acetyl-CoA acyltransferase 2: ACAA2; acetyl-CoA acyltransferase: HADHB; acetyl-CoA acyltransferase 1: ACAA1.
25) Butanoyl-CoA => Crotonoyl-CoA. Butanoyl-CoA + FAD <=> FADH2 + Crotonoyl-CoA (R01175, EC 1.3.3.6, 1.3.8.1, 1.3.8.7). Catalysed by acyl-CoA oxidase: ACOX3, ACOX1; butyryl-CoA dehydrogenase: ACADS; acyl-CoA dehydrogenase: ACADM; short-chain 2-methylacyl-CoA dehydrogenase: ACADSB.
26) Crotonoyl-CoA <=> (S)-3-Hydroxybutanoyl-CoA. (S)-3-Hydroxybutanoyl-CoA <=> Crotonoyl-CoA + H2O (R03026, EC 4.2.1.17). Catalysed by enoyl-CoA hydratase: ECHS1; enoyl-CoA hydratase / 3-hydroxyacyl-CoA dehydrogenase / 3,2-trans-enoyl-CoA isomerase: EHHADH; enoyl-CoA hydratase / long-chain 3-hydroxyacyl-CoA dehydrogenase: HADHA.
27) (S)-3-Hydroxybutanoyl-CoA <=> Acetoacetyl-CoA. (S)-3-Hydroxybutanoyl-CoA + NAD+ <=> Acetoacetyl-CoA + NADH + H+ (R01975, EC 1.1.1.35). Catalysed by 3-hydroxyacyl-CoA dehydrogenase: HADH; enoyl-CoA hydratase / 3-hydroxyacyl-CoA dehydrogenase / 3,2-trans-enoyl-CoA isomerase: EHHADH.
28) Acetoacetyl-CoA <=> Acetyl-CoA. 2 Acetyl-CoA <=> CoA + Acetoacetyl-CoA (R00238, EC 2.3.1.16, 2.3.1.9). Catalysed by acetyl-CoA C-acetyltransferase: ACAT1, ACAT2; acetyl-CoA acyltransferase 2: ACAA2; acetyl-CoA acyltransferase: HADHB; acetyl-CoA acyltransferase 1: ACAA1.

Further reactions:
Hexadecanoic acid <=> Palmitoyl-CoA. ATP + Hexadecanoic acid + CoA <=> AMP + Palmitoyl-CoA + Diphosphate (R01280, EC 6.2.1.3). Catalysed by long-chain-fatty-acid---CoA ligase: ACSL5 (105501800), ACSL6 (105518177), ACSL4 (105518622), ACSL3 (105518788), ACSL1 (105524340); long-chain-fatty-acid---CoA ligase: ACSBG1 (105509253), ACSBG2 (105512877).
L-Palmitoylcarnitine => Palmitoyl-CoA. Palmitoyl-CoA + L-Carnitine <=> CoA + L-Palmitoylcarnitine (R01923, EC 2.3.1.21). Catalysed by carnitine O-palmitoyltransferase 1, liver isoform: CPT1A (105512062); carnitine O-palmitoyltransferase 2: CPT2 (105500687); carnitine O-palmitoyltransferase 1, muscle isoform: CPT1B (105511975); carnitine O-palmitoyltransferase 1, brain isoform: CPT1C (105514759).
Glutaryl-CoA => Crotonoyl-CoA. Glutaryl-CoA + FAD <=> FADH2 + Crotonoyl-CoA + CO2 (R02487, EC 1.3.8.6). Catalysed by glutaryl-CoA dehydrogenase: GCDH (105520784).
cis,cis-3,6-Dodecadienoyl-CoA <=> trans,cis-Lauro-2,6-dienoyl-CoA (R04756, EC 5.3.3.8). Catalysed by enoyl-CoA hydratase / 3-hydroxyacyl-CoA dehydrogenase / 3,2-trans-enoyl-CoA isomerase: EHHADH; Delta3-Delta2-enoyl-CoA isomerase: ECI1 (105526412); Delta3-Delta2-enoyl-CoA isomerase: ECI2 (105526590).
Primary alcohol <=> Aldehyde. Primary alcohol + NAD+ <=> Aldehyde + NADH + H+ (R00623, EC 1.1.1.1). Catalysed by S-(hydroxymethyl)glutathione dehydrogenase / alcohol dehydrogenase: ADH5 (105505237); alcohol dehydrogenase 1/7: 105505245, 105512658, 105512659, ADH7 (105512699); alcohol dehydrogenase 4: ADH4 (105505238).
Aldehyde <=> Fatty acid. Aldehyde + NAD+ + H2O <=> Fatty acid + NADH + H+ (R00631, EC 1.2.1.3). Catalysed by aldehyde dehydrogenase (NAD+): ALDH2 (105507919), ALDH1B1 (105509929), ALDH3A2 (105523481); aldehyde dehydrogenase family 9 member A1: ALDH9A1 (105505518); aldehyde dehydrogenase family 7 member A1: ALDH7A1 (105511908), 105519793.
Fatty acid => omega-Hydroxy fatty acid. Fatty acid + Oxygen + [Reduced NADPH---hemoprotein reductase] <=> omega-Hydroxy fatty acid + [Oxidized NADPH---hemoprotein reductase] + H2O (R01348, EC 1.14.14.80). Catalysed by long-chain fatty acid omega-monooxygenase: CYP2U1 (105514393).

The pathway described above: Fatty acid degradation - Colobus angolensis palliatus (Angola colobus)
KEGG pathway cang00071
Class: Metabolism > Lipid metabolism

Modules complete in this genome:
beta-Oxidation, acyl-CoA synthesis (M00086)
beta-Oxidation (M00087)
